One subsystem of Lelliottia_amnigena_S18_bc18_testmultiplegenomes (TheMEMOLab/SalmonMicrobialGenomeAtlas_SMGA), a genome-scale metabolic model of Lelliottia amnigena: 4 reactions and 3 genes.

1. Dimethylallyltranstransferase, EC 2.5.1.1
   Dimethylallyl diphosphate + Isopentenyl diphosphate -> Geranyl diphosphate + Diphosphate  (cytosol)
   Genes: Lelliottia_amnigena_S18_bc18__testmultiplegenomes.RAST.CDS.3834

2. Geranyltranstransferase, EC 2.5.1.10
   Geranyl diphosphate + Isopentenyl diphosphate -> Farnesyl diphosphate + Diphosphate  (cytosol)
   Genes: Lelliottia_amnigena_S18_bc18__testmultiplegenomes.RAST.CDS.3834

3. Farnesyltranstransferase (Trans, Trans, Cis-Geranylgeranyl Diphosphate-Generating), EC 2.5.1.-
   Farnesyl diphosphate + Isopentenyl diphosphate -> Diphosphate + trans,trans,cis-Geranylgeranyl diphosphate  (cytosol)
   Genes: Lelliottia_amnigena_S18_bc18__testmultiplegenomes.RAST.CDS.3696

4. Octaprenyl pyrophosphate synthase, EC 2.5.1.90
   Farnesyl diphosphate + 5 Isopentenyl diphosphate -> all-trans-Octaprenyl diphosphate + 5 Diphosphate  (cytosol)
   Genes: Lelliottia_amnigena_S18_bc18__testmultiplegenomes.RAST.CDS.2217

Subsystem: Cholesterol metabolism